Vesicle trafficking > post-Golgi trafficking > vesicle tethering > RAB-GTPase membrane association > RAB-GTPase geranylgeranyltransferase (RGT) complex > accessory subunit
Triticum turgidum, MapMan bin assignment (PLAZA 5.0)

Identifier: 22.3.4.4.1.3
Parent bin: Vesicle trafficking > post-Golgi trafficking > vesicle tethering > RAB-GTPase membrane association > RAB-GTPase geranylgeranyltransferase (RGT) complex

Genes assigned to this bin (2):
- TRITD3Bv1G093020
- TRITD3Av1G090740
